# Lipid metabolism > glycerolipid metabolism > phosphatidylcholine biosynthesis > phosphatidylcholine:diacylglycerol cholinephosphotransferase (PDCT)

Organism: Solanum lycopersicum
Source: MapMan bin assignment (MapMan store resource 539)

Genes assigned to this bin (2):
- LOC101250289 (phosphatidylcholine:diacylglycerol cholinephosphotransferase 1)
- LOC101244008 (phosphatidylcholine:diacylglycerol cholinephosphotransferase 1-like)

Identifier: 5.2.5.7
Parent bin: Lipid metabolism > glycerolipid metabolism > phosphatidylcholine biosynthesis
